A KEGG organism pathway
Organism: Rubrobacter radiotolerans (Prokaryotes > Bacteria > Actinomycetota > Rubrobacter)
The steps and any description are KEGG's general ones. This genome's genes are matched to them by orthology.

Reactions:
Cephalosporin C => (7R)-7-(5-Carboxy-5-oxopentanoyl)aminocephalosporinate. Cephalosporin C + H2O + Oxygen <=> (7R)-7-(5-Carboxy-5-oxopentanoyl)aminocephalosporinate + Ammonia + Hydrogen peroxide (R07400, EC 1.4.3.3). Catalysed by D-amino-acid oxidase: RradSPS_2517.
Penicillin => 6-Aminopenicillanate. Penicillin + H2O <=> Carboxylate + 6-Aminopenicillanate (R02170, EC 3.5.1.11). Catalysed by penicillin G amidase: RradSPS_1779.

The pathway described above: Penicillin and cephalosporin biosynthesis - Rubrobacter radiotolerans
KEGG pathway rrd00311
Class: Metabolism > Biosynthesis of other secondary metabolites
